(R)-mevalonate biosynthesis in Cepphus grylle

Class: Metabolic intermediate biosynthesis. Proteins placed by automatic annotation (unreviewed entries).

Sub-pathway: (R)-mevalonate from acetyl-CoA
Step 2 of 3: hydroxymethylglutaryl-CoA synthase (EC 2.3.3.10). Genes: Hmgcs2 (CEPGRY_R01676, A0A7L3RCD8), Hmgcs1_0 (CEPGRY_R10568, A0A7L3S971), Hmgcs1_1 (CEPGRY_R11726, A0A7L3SBB3)
  acetoacetyl-CoA + acetyl-CoA + H2O = (3S)-3-hydroxy-3-methylglutaryl-CoA + CoA + H(+) [RHEA:10188]
Step 3 of 3: hydroxymethylglutaryl-CoA reductase (NADPH) (EC 1.1.1.34). Genes: Hmgcr (CEPGRY_R04472, A0A7L3S465)
  (R)-mevalonate + 2 NADP(+) + CoA = (3S)-3-hydroxy-3-methylglutaryl-CoA + 2 NADPH + 2 H(+) [RHEA:15989]
